Fatty acid biosynthesis in Martinezella leucaenae

Class: Lipid metabolism. Proteins placed by automatic annotation (unreviewed entries).

Member: enoyl-[acyl-carrier-protein] reductase (NADH) (EC 1.3.1.9). Genes: GGE60_002596 (A0A7W6ZUJ8), GGE60_005419 (A0A7W7EMM9)
  a 2,3-saturated acyl-[ACP] + NAD(+) = a (2E)-enoyl-[ACP] + NADH + H(+) [RHEA:10240]
Member: beta-ketoacyl-[acyl-carrier-protein] synthase III (EC 2.3.1.180). Genes: fabH (GGE60_004273, A0A7W7EM36)
  malonyl-[ACP] + acetyl-CoA + H(+) = 3-oxobutanoyl-[ACP] + CO2 + CoA [RHEA:12080]
Member: 3-hydroxyacyl-[acyl-carrier-protein] dehydratase (EC 4.2.1.59); trans-2-decenoyl-[acyl-carrier-protein] isomerase (EC 5.3.3.14). Genes: fabA (GGE60_005421, A0A7W7EPH8)
  a (3R)-hydroxyacyl-[ACP] = a (2E)-enoyl-[ACP] + H2O [RHEA:13097]
  (3R)-hydroxydecanoyl-[ACP] = (2E)-decenoyl-[ACP] + H2O [RHEA:41860]
  (2E)-decenoyl-[ACP] = (3Z)-decenoyl-[ACP] [RHEA:23568]
Member: 3-oxoacyl-[acyl-carrier-protein] reductase (EC 1.1.1.100). Genes: GGE60_004350 (A0A7W6ZWZ8)
  a (3R)-hydroxyacyl-[ACP] + NADP(+) = a 3-oxoacyl-[ACP] + NADPH + H(+) [RHEA:17397]
Member: beta-ketoacyl-[acyl-carrier-protein] synthase I (EC 2.3.1.41); beta-ketoacyl-[acyl-carrier-protein] synthase II (EC 2.3.1.179). Genes: GGE60_003691 (A0A7W7ELL0), GGE60_004348 (A0A7W7EM62)
  a fatty acyl-[ACP] + malonyl-[ACP] + H(+) = a 3-oxoacyl-[ACP] + holo-[ACP] + CO2 [RHEA:22836]
  (9Z)-hexadecenoyl-[ACP] + malonyl-[ACP] + H(+) = 3-oxo-(11Z)-octadecenoyl-[ACP] + holo-[ACP] + CO2 [RHEA:55040]
Other members. Genes: GGE60_004721 (A0A7W6ZYJ6), acpP (GGE60_004349, A0A7W7ENE9)
